Organism: Brassica napus
Source: MapMan bin assignment (PLAZA 5.0)

Genes assigned to this bin (10):
A03p17060, A03p17070, A04p23210, A04p23220, A05p14980, C03p20130, C03p20160, C04p20060, C04p59360, C04p59370

MapMan bin: Secondary metabolism > phenolics > p-coumaroyl-CoA biosynthesis > cinnamate 4-hydroxylase (C4H)
Identifier: 9.2.1.2
Parent bin: Secondary metabolism > phenolics > p-coumaroyl-CoA biosynthesis
